Organism: Marinitenerispora sediminis. Proteins placed by automatic annotation (unreviewed entries).

Sub-pathway: N-formimidoyl-L-glutamate from L-histidine
Step 1 of 3: histidine ammonia-lyase (EC 4.3.1.3). Genes: hutH (DEF24_18880, A0A368T1Q1)
  L-histidine = trans-urocanate + NH4(+) [RHEA:21232]
Step 2 of 3: urocanate hydratase (EC 4.2.1.49). Genes: hutU (DEF24_18885, A0A368T1T7)
  4-imidazolone-5-propanoate = trans-urocanate + H2O [RHEA:13101]

Pathway: L-histidine degradation into L-glutamate (amino-acid degradation) in Marinitenerispora sediminis.
